Organism: Chenopodium quinoa
Source: MapMan bin assignment (MapMan store resource 546)

Genes assigned to this bin (6):
aur62004563-ra aur62005932-ra aur62005935-ra aur62012025-ra aur62015362-ra aur62028128-ra

MapMan bin: Nutrient uptake > transition metal homeostasis > transport > zinc cation transporter (Zn-CDF)
Identifier: 25.4.4.6
Parent bin: Nutrient uptake > transition metal homeostasis > transport
